Organism: Homo sapiens

Predicted complexes listed under this subunit:
MBTPS2, [this subunit] [hu.MAP3]
MBTPS2, NKAIN1, [this subunit], LPAR3 [hu.MAP3]
LHFPL1, TTC39C, [this subunit], SLC22A17, TSPAN10 [hu.MAP3]

Subunit: OR6T1